Organism: Desulfurivibrio alkaliphilus AHT 2. Proteins placed by automatic annotation (unreviewed entries).

Member: UDP-3-O-(3-hydroxymyristoyl)glucosamine N-acyltransferase (EC 2.3.1.191). Genes: lpxD (DaAHT2_0861, D6Z1Z0)
  a UDP-3-O-[(3R)-3-hydroxyacyl]-alpha-D-glucosamine + a (3R)-hydroxyacyl-[ACP] = a UDP-2-N,3-O-bis[(3R)-3-hydroxyacyl]-alpha-D-glucosamine + holo-[ACP] + H(+) [RHEA:53836]
Member: lipid-A-disaccharide synthase (EC 2.4.1.182). Genes: lpxB (DaAHT2_0811, D6Z1U0)
  a lipid X + a UDP-2-N,3-O-bis[(3R)-3-hydroxyacyl]-alpha-D-glucosamine = a lipid A disaccharide + UDP + H(+) [RHEA:67828]

Pathway: LPS lipid A biosynthesis (bacterial outer membrane biogenesis) in Desulfurivibrio alkaliphilus AHT 2.
